Pathway: Nicotinate and nicotinamide metabolism - Piscirickettsia salmonis
KEGG pathway psal00760
Organism: Piscirickettsia salmonis (Prokaryotes > Bacteria > other Gammaproteobacteria > Piscirickettsia)
The steps and any description are KEGG's general ones. This genome's genes are matched to them by orthology.
Class: Metabolism > Metabolism of cofactors and vitamins

NAD biosynthesis, aspartate => quinolinate => NAD (module M00115, complete in this genome)
1. L-Aspartate => Iminoaspartate. L-Aspartate + Oxygen <=> Iminoaspartate + Hydrogen peroxide (R00481, EC 1.4.3.16). Catalysed by L-aspartate oxidase: PSLF89_2602.
2. Iminoaspartate => Quinolinate. Quinolinate + 2 H2O + Orthophosphate <=> Iminoaspartate + Glycerone phosphate (R04292, EC 2.5.1.72). Catalysed by quinolinate synthase: PSLF89_2256.
3. Quinolinate => Nicotinate D-ribonucleotide. Nicotinate D-ribonucleotide + Diphosphate + CO2 <=> Quinolinate + 5-Phospho-alpha-D-ribose 1-diphosphate (R03348, EC 2.4.2.19). Catalysed by nicotinate-nucleotide pyrophosphorylase (carboxylating): PSLF89_250.
4. Nicotinate D-ribonucleotide <=> Deamino-NAD+. ATP + Nicotinate D-ribonucleotide <=> Diphosphate + Deamino-NAD+ (R03005, EC 2.7.7.18). Catalysed by nicotinate-nucleotide adenylyltransferase: PSLF89_408.
5. Deamino-NAD+ => NAD+. ATP + Deamino-NAD+ + L-Glutamine + H2O <=> AMP + Diphosphate + NAD+ + L-Glutamate (R00257, EC 6.3.5.1). Catalysed by NAD+ synthase (glutamine-hydrolysing): PSLF89_666.

Further reactions
* Succinate semialdehyde => Succinate. Succinate semialdehyde + NAD+ + H2O <=> Succinate + NADH + H+ (R00713, EC 1.2.1.16). Catalysed by succinate-semialdehyde dehydrogenase / glutarate-semialdehyde dehydrogenase: PSLF89_1671.
* Succinate semialdehyde => Succinate. Succinate semialdehyde + NADP+ + H2O <=> Succinate + NADPH + H+ (R00714, EC 1.2.1.16, 1.2.1.79). Catalysed by succinate-semialdehyde dehydrogenase / glutarate-semialdehyde dehydrogenase: PSLF89_1671.
* Nicotinate D-ribonucleotide => Nicotinate D-ribonucleoside. Nicotinate D-ribonucleotide + H2O <=> Nicotinate D-ribonucleoside + Orthophosphate (R03346, EC 3.1.3.5). Catalysed by 5'/3'-nucleotidase: PSLF89_2049.
* Nicotinate D-ribonucleoside <=> Nicotinate. Nicotinate D-ribonucleoside + Orthophosphate <=> Nicotinate + alpha-D-Ribose 1-phosphate + H+ (R02295, EC 2.4.2.1). Catalysed by purine-nucleoside phosphorylase: PSLF89_670.
* Nicotinamide D-ribonucleotide <=> NAD+. ATP + Nicotinamide D-ribonucleotide <=> Diphosphate + NAD+ (R00137, EC 2.7.7.18). Catalysed by nicotinate-nucleotide adenylyltransferase: PSLF89_408.
* NAD+ => NADP+. ATP + NAD+ <=> ADP + NADP+ (R00104, EC 2.7.1.23). Catalysed by NAD+ kinase: PSLF89_319.
* Nicotinamide D-ribonucleotide => Nicotinate D-ribonucleotide. Nicotinamide D-ribonucleotide + H2O <=> Nicotinate D-ribonucleotide + Ammonia (R02322, EC 3.5.1.42). Catalysed by nicotinamide-nucleotide amidase: PSLF89_1958.
* Nicotinamide D-ribonucleotide => Nicotinamide-beta-riboside. Nicotinamide D-ribonucleotide + H2O <=> Nicotinamide-beta-riboside + Orthophosphate (R02323, EC 3.1.3.5). Catalysed by 5'/3'-nucleotidase: PSLF89_2049.
* Nicotinamide-beta-riboside <=> Nicotinamide. Nicotinamide-beta-riboside + Orthophosphate <=> Nicotinamide + alpha-D-Ribose 1-phosphate (R02294, EC 2.4.2.1). Catalysed by purine-nucleoside phosphorylase: PSLF89_670.

Modules complete in this genome
* NAD biosynthesis, aspartate => quinolinate => NAD (M00115)
